A KEGG organism pathway
Organism: Blastococcus saxobsidens (Prokaryotes > Bacteria > Actinomycetota > Blastococcus)
The steps and any description are KEGG's general ones. This genome's genes are matched to them by orthology.

[Genes]
* BLASA_0021: putative DNA helicase [K03657; EC 5.6.2.4]
* uvrD (BLASA_4049): DNA/RNA helicase, superfamily I [K03657; EC 5.6.2.4]
* uvrD2 (BLASA_4066): DNA/RNA helicase, superfamily I [K03657; EC 5.6.2.4]
* pcrA (BLASA_4225): ATP-dependent DNA helicase pcrA [K03657; EC 5.6.2.4]
* xseA (BLASA_0873): Exodeoxyribonuclease 7 large subunit [K03601; EC 3.1.11.6]
* BLASA_0872: Exodeoxyribonuclease VII small subunit [K03602; EC 3.1.11.6]
* ssb (BLASA_1316): Single stranded DNA-binding protein [K03111]
* BLASA_2474: Single-strand binding protein [K03111]
* ssb2 (BLASA_5037): Single-stranded DNA-binding protein [K03111]
* dnaE2 (BLASA_2250): DNA polymerase III subunit alpha [K02337; EC 2.7.7.7]
* dnaN (BLASA_0003): DNA polymerase III subunit beta [K02338; EC 2.7.7.7]
* BLASA_0477: DNA polymerase III, subunits gamma and tau [K02343; EC 2.7.7.7]
* BLASA_1570: DNA polymerase III, delta subunit [K02340; EC 2.7.7.7]
* dnaX2 (BLASA_0569): DNA polymerase III, delta prime subunit [K02341; EC 2.7.7.7]
* polC (BLASA_2115): DNA-directed DNA polymerase [K02342; EC 2.7.7.7]
* BLASA_3490: Putative exonuclease, RNase T and DNA polymerase III [K02342; EC 2.7.7.7]
* ligA2 (BLASA_3865): DNA ligase [K01972; EC 6.5.1.2]

This pathway is Mismatch repair - Blastococcus saxobsidens.
KEGG pathway bsd03430
Class: Genetic Information Processing > Replication and repair
